Polypeptide chain elongation in Limimaricola pyoseonensis

Class: Protein biosynthesis. Proteins placed by automatic annotation (unreviewed entries).

Other members. Genes: efp (SAMN04488567_1924, A0A1G7DFR3)
